Organism: Paraburkholderia caffeinitolerans. Proteins placed by automatic annotation (unreviewed entries).

Member: lipid IVA 3-deoxy-D-manno-octulosonic acid transferase (EC 2.4.99.12). Genes: waaA (LMG28688_00253, A0A6J5FAZ6)
  lipid IVA (E. coli) + CMP-3-deoxy-beta-D-manno-octulosonate = alpha-Kdo-(2->6)-lipid IVA (E. coli) + CMP + H(+) [RHEA:28066]

Pathway: LPS core biosynthesis (bacterial outer membrane biogenesis) in Paraburkholderia caffeinitolerans.
